Organism: Eutrema salsugineum. PlantSEED functional roles with their genes and reactions; genes were assigned by protein similarity to curated Arabidopsis enzymes.

NADH dehydrogenase [ubiquinone] (EC 1.6.5.3) mitochondrial-encoded chain 4, ND4
  genes: Thhalv10015949m, Thhalv10015926m
  NADH [inside] + 5 H+ [inside] + Ubiquinone-8 [inside] => NAD [inside] + 4 H+ [outside] + Ubiquinol-8 [inside]
NADH dehydrogenase [ubiquinone] (EC 1.6.5.3) mitochondrial-encoded chain 4L, ND4L
  genes: Thhalv10023053m
  NADH [inside] + 5 H+ [inside] + Ubiquinone-8 [inside] => NAD [inside] + 4 H+ [outside] + Ubiquinol-8 [inside]
NADH dehydrogenase [ubiquinone] 1 alpha subcomplex subunit 1
  genes: Thhalv10021979m
  NADH [inside] + 5 H+ [inside] + Ubiquinone-8 [inside] => NAD [inside] + 4 H+ [outside] + Ubiquinol-8 [inside]
NADH dehydrogenase [ubiquinone] 1 alpha subcomplex subunit 12
  genes: Thhalv10021682m
  NADH [inside] + 5 H+ [inside] + Ubiquinone-8 [inside] => NAD [inside] + 4 H+ [outside] + Ubiquinol-8 [inside]
NADH dehydrogenase [ubiquinone] 1 alpha subcomplex subunit 13
  genes: Thhalv10017386m, Thhalv10009042m
  NADH [inside] + 5 H+ [inside] + Ubiquinone-8 [inside] => NAD [inside] + 4 H+ [outside] + Ubiquinol-8 [inside]
NADH dehydrogenase [ubiquinone] 1 alpha subcomplex subunit 2
  genes: Thhalv10005189m
  NADH [inside] + 5 H+ [inside] + Ubiquinone-8 [inside] => NAD [inside] + 4 H+ [outside] + Ubiquinol-8 [inside]
NADH dehydrogenase [ubiquinone] 1 alpha subcomplex subunit 5
  genes: Thhalv10014849m, Thhalv10026409m, Thhalv10015894m
  NADH [inside] + 5 H+ [inside] + Ubiquinone-8 [inside] => NAD [inside] + 4 H+ [outside] + Ubiquinol-8 [inside]
NADH dehydrogenase [ubiquinone] 1 alpha subcomplex subunit 6
  genes: Thhalv10021751m
  NADH [inside] + 5 H+ [inside] + Ubiquinone-8 [inside] => NAD [inside] + 4 H+ [outside] + Ubiquinol-8 [inside]
NADH dehydrogenase [ubiquinone] 1 alpha subcomplex subunit 8
  genes: Thhalv10015085m, Thhalv10021810m
  NADH [inside] + 5 H+ [inside] + Ubiquinone-8 [inside] => NAD [inside] + 4 H+ [outside] + Ubiquinol-8 [inside]
NADH dehydrogenase [ubiquinone] 1 alpha subcomplex subunit 9
  genes: Thhalv10002002m
  NADH [inside] + 5 H+ [inside] + Ubiquinone-8 [inside] => NAD [inside] + 4 H+ [outside] + Ubiquinol-8 [inside]
NADH dehydrogenase [ubiquinone] 1 beta subcomplex subunit 10
  genes: Thhalv10011884m, Thhalv10022379m
  NADH [inside] + 5 H+ [inside] + Ubiquinone-8 [inside] => NAD [inside] + 4 H+ [outside] + Ubiquinol-8 [inside]
NADH dehydrogenase [ubiquinone] 1 beta subcomplex subunit 2
  genes: Thhalv10019410m
  NADH [inside] + 5 H+ [inside] + Ubiquinone-8 [inside] => NAD [inside] + 4 H+ [outside] + Ubiquinol-8 [inside]
NADH dehydrogenase [ubiquinone] 1 beta subcomplex subunit 3
  genes: Thhalv10009257m, Thhalv10005238m
  NADH [inside] + 5 H+ [inside] + Ubiquinone-8 [inside] => NAD [inside] + 4 H+ [outside] + Ubiquinol-8 [inside]
NADH dehydrogenase [ubiquinone] 1 beta subcomplex subunit 7
  genes: Thhalv10005178m
  NADH [inside] + 5 H+ [inside] + Ubiquinone-8 [inside] => NAD [inside] + 4 H+ [outside] + Ubiquinol-8 [inside]
NADH dehydrogenase [ubiquinone] 1 beta subcomplex subunit 8
  genes: Thhalv10001074m
  NADH [inside] + 5 H+ [inside] + Ubiquinone-8 [inside] => NAD [inside] + 4 H+ [outside] + Ubiquinol-8 [inside]
NADH dehydrogenase [ubiquinone] 1 beta subcomplex subunit 9
  genes: Thhalv10026594m
  NADH [inside] + 5 H+ [inside] + Ubiquinone-8 [inside] => NAD [inside] + 4 H+ [outside] + Ubiquinol-8 [inside]
NADH dehydrogenase [ubiquinone] flavoprotein 1 (EC 1.6.5.3) (EC 1.6.99.3)
  genes: Thhalv10013394m
  NADH [inside] + 5 H+ [inside] + Ubiquinone-8 [inside] => NAD [inside] + 4 H+ [outside] + Ubiquinol-8 [inside]
NADH dehydrogenase [ubiquinone] flavoprotein 2 (EC 1.6.5.3) (EC 1.6.99.3)
  genes: Thhalv10028900m
  NADH [inside] + 5 H+ [inside] + Ubiquinone-8 [inside] => NAD [inside] + 4 H+ [outside] + Ubiquinol-8 [inside]
NADH dehydrogenase [ubiquinone] iron-sulfur protein 1 (EC 1.6.5.3) (EC 1.6.99.3)
  genes: Thhalv10027640m
  NADH [inside] + 5 H+ [inside] + Ubiquinone-8 [inside] => NAD [inside] + 4 H+ [outside] + Ubiquinol-8 [inside]
NADH dehydrogenase [ubiquinone] iron-sulfur protein 2 (EC 1.6.5.3) (EC 1.6.99.3)
  genes: Thhalv10028891m
  NADH [inside] + 5 H+ [inside] + Ubiquinone-8 [inside] => NAD [inside] + 4 H+ [outside] + Ubiquinol-8 [inside]
NADH dehydrogenase [ubiquinone] iron-sulfur protein 3 (EC 1.6.5.3) (EC 1.6.99.3)
  genes: Thhalv10002997m, Thhalv10022839m
  NADH [inside] + 5 H+ [inside] + Ubiquinone-8 [inside] => NAD [inside] + 4 H+ [outside] + Ubiquinol-8 [inside]
NADH dehydrogenase [ubiquinone] iron-sulfur protein 4
  genes: Thhalv10005067m
  NADH [inside] + 5 H+ [inside] + Ubiquinone-8 [inside] => NAD [inside] + 4 H+ [outside] + Ubiquinol-8 [inside]
NADH dehydrogenase [ubiquinone] iron-sulfur protein 5
  genes: Thhalv10006347m, Thhalv10001702m
  NADH [inside] + 5 H+ [inside] + Ubiquinone-8 [inside] => NAD [inside] + 4 H+ [outside] + Ubiquinol-8 [inside]
NADH dehydrogenase [ubiquinone] iron-sulfur protein 6
  genes: Thhalv10021803m
  NADH [inside] + 5 H+ [inside] + Ubiquinone-8 [inside] => NAD [inside] + 4 H+ [outside] + Ubiquinol-8 [inside]
NADH dehydrogenase [ubiquinone] iron-sulfur protein 7 (EC 1.6.5.3) (EC 1.6.99.3)
  genes: Thhalv10014642m
  NADH [inside] + 5 H+ [inside] + Ubiquinone-8 [inside] => NAD [inside] + 4 H+ [outside] + Ubiquinol-8 [inside]
NADH dehydrogenase [ubiquinone] iron-sulfur protein 8 (EC 1.6.5.3) (EC 1.6.99.3)
  genes: Thhalv10019110m, Thhalv10008714m
  NADH [inside] + 5 H+ [inside] + Ubiquinone-8 [inside] => NAD [inside] + 4 H+ [outside] + Ubiquinol-8 [inside]

PlantSEED subsystem: Respiratory complex I (mitochondrial).
Class: Energy
MetaCyc pathways covered: aerobic respiration I (cytochrome c); aerobic respiration III (alternative oxidase pathway)